Pyridoxal phosphate biosynthesis in Caballeronia insecticola RPE64

Genome GCF_000402035.1 (Betaproteobacteria); 6 of 8 orthologous groups present.

- PdxB, 4-phosphoerythronate dehydrogenase (COG1052; EC 1.1.1.290): BRPE64_RS07280 (WP_016345433.1, 322 aa), BRPE64_RS09640 (WP_016345902.1, 326 aa), BRPE64_RS19040 (WP_016355155.1, 317 aa), BRPE64_RS22560 (WP_016347183.1, 312 aa), BRPE64_RS22835 (WP_044042885.1, 318 aa), BRPE64_RS29365 (WP_016348638.1, 331 aa), BRPE64_RS30930 (WP_044044068.1, 330 aa)
  4-phospho-D-erythronate + NAD(+) = (R)-3-hydroxy-2-oxo-4-phosphooxybutanoate + NADH + H(+)
- dxs, Deoxyxylulose-5-phosphate synthase (COG1154; EC 2.2.1.7): BRPE64_RS19745 (WP_016355302.1, 638 aa)
  D-glyceraldehyde 3-phosphate + pyruvate + H(+) = 1-deoxy-D-xylulose 5-phosphate + CO2
- pdxA, 4-hydroxy-L-threonine phosphate dehydrogenase PdxA (COG1995; EC 1.1.1.262): BRPE64_RS11085 (WP_016346207.1, 327 aa), BRPE64_RS23270 (WP_016347345.1, 332 aa), BRPE64_RS25450 (WP_016347810.1, 333 aa), BRPE64_RS30265 (WP_016348823.1, 336 aa)
  4-(phosphooxy)-L-threonine + NAD(+) = 3-amino-2-oxopropyl phosphate + CO2 + NADH
- pdxJ, Pyridoxine 5'-phosphate synthase PdxJ (COG0854; EC 2.6.99.2): BRPE64_RS09475 (WP_016345868.1, 257 aa)
  3-amino-2-oxopropyl phosphate + 1-deoxy-D-xylulose 5-phosphate = pyridoxine 5'-phosphate + phosphate + 2 H2O + H(+)
- pdxK, Pyridoxal/pyridoxine/pyridoxamine kinase (COG2240; EC 2.7.1.35): BRPE64_RS16945 (WP_016354702.1, 293 aa)
  pyridoxal + ATP = pyridoxal 5'-phosphate + ADP + H(+)
- pdxH, Pyridoxine/pyridoxamine 5'-phosphate oxidase (COG0259; EC 1.4.3.5): BRPE64_RS10910 (WP_016346171.1, 213 aa)
  (1) pyridoxamine 5'-phosphate + O2 + H2O = pyridoxal 5'-phosphate + H2O2 + NH4(+). (2) pyridoxine 5'-phosphate + O2 = pyridoxal 5'-phosphate + H2O2
Not found in this genome: SNZ1 (COG0214), SNZ2 (COG0311)
